Tricarboxylic acid cycle in Thermosynechococcus vestitus BP-1

Class: Carbohydrate metabolism. Proteins placed by automatic annotation (unreviewed entries).

Sub-pathway: isocitrate from oxaloacetate
Step 1 of 2: citrate synthase (unknown stereospecificity) (EC 2.3.3.16); citrate (Si)-synthase (EC 2.3.3.1). Genes: tlr2393 (Q8DGC5)
  oxaloacetate + acetyl-CoA + H2O = citrate + CoA + H(+) [RHEA:16845]
Step 2 of 2: aconitate hydratase (EC 4.2.1.3); 2-methylisocitrate dehydratase (EC 4.2.1.99). Genes: tlr0693 (Q8DL06)
  citrate = D-threo-isocitrate [RHEA:10336]
  (2S,3R)-3-hydroxybutane-1,2,3-tricarboxylate = 2-methyl-cis-aconitate + H2O [RHEA:17941]
